FAD biosynthesis in Thermosipho africanus TCF52B

Class: Cofactor biosynthesis. Proteins placed by automatic annotation (unreviewed entries).

Sub-pathway: FAD from FMN
Step 1 of 1: FAD synthase (EC 2.7.7.2); riboflavin kinase (EC 2.7.1.26). Genes: ribF (THA_588, B7IG61)
  FMN + ATP + H(+) = FAD + diphosphate [RHEA:17237]
  riboflavin + ATP = FMN + ADP + H(+) [RHEA:14357]
